IGKV1-13: predicted functional interactions
Reactome functional interaction network. Organism: Homo sapiens.

IGKV1-13 has a predicted functional interaction (classifier score) with FCRL5 (0.96), IGHA1 (0.93), IGHA2 (0.90), IGHG1 (0.91), IGHG2 (0.89), IGHG3 (0.89), IGHM (0.92), IGHV1-18 (0.96), IGHV1-2 (0.92), IGHV1-24 (0.93), IGHV1-46 (0.96), IGHV1-69 (0.90), IGHV1-69D (0.91), IGHV2-26 (0.91), IGHV2-5 (0.93), IGHV3-11 (0.94), IGHV3-13 (0.89), IGHV3-15 (0.94), IGHV3-20 (0.93), IGHV3-21 (0.96), IGHV3-23 (0.96), IGHV3-30 (0.94), IGHV3-33 (0.94), IGHV3-43 (0.92), IGHV3-48 (0.94), IGHV3-49 (0.94), IGHV3-53 (0.96), IGHV3-64 (0.88), IGHV3-66 (0.95), IGHV3-7 (0.93), IGHV3-72 (0.90), IGHV3-74 (0.94), IGHV4-28 (0.96), IGHV4-31 (0.89), IGHV4-34 (0.94), IGHV4-39 (0.93), IGHV4-59 (0.94), IGHV4-61 (0.93), IGHV5-51 (0.94), IGHV6-1 (0.91), IGKC (0.97), IGKV1-12 (0.94), IGKV1-16 (0.94), IGKV1-17 (0.93), IGKV1-27 (0.94), IGKV1-33 (0.92), IGKV1-39 (0.95), IGKV1-5 (0.98), IGKV1-6 (0.94), IGKV1-8 (0.94), IGKV1-9 (0.93), IGKV1D-12 (0.97), IGKV1D-13 (0.91), IGKV1D-16 (0.90), IGKV1D-17 (0.93), IGKV1D-33 (0.92), IGKV1D-39 (0.94), IGKV1D-8 (0.94), IGKV2-24 (0.90), IGKV2-28 (0.88), IGKV2-30 (0.93), IGKV2D-28 (0.88), IGKV3-11 (0.96), IGKV3-15 (0.97), IGKV3-20 (0.91), IGKV3D-11 (0.96), IGKV3D-15 (0.91), IGKV3D-20 (0.93), IGKV4-1 (0.94), IGKV6-21 (0.90), IGLC2 (0.94), IGLC3 (0.88), IGLV1-36 (0.92), IGLV1-40 (0.94), IGLV1-44 (0.94), IGLV1-47 (0.94), IGLV1-51 (0.94), IGLV2-11 (0.94), IGLV2-14 (0.96), IGLV2-18 (0.89), IGLV2-23 (0.96), IGLV2-8 (0.95), IGLV3-1 (0.93), IGLV3-19 (0.94), IGLV3-21 (0.94), IGLV3-25 (0.94), IGLV3-27 (0.91), IGLV3-9 (0.91), IGLV4-69 (0.89), IGLV7-43 (0.92), IGLV7-46 (0.88).